One subsystem of EMBL GEMs Nitrosomonas eutropha C91, a genome-scale metabolic model of Nitrosomonas eutropha C91: 4 reactions and 3 genes.
The model file names no subsystems; reactions are grouped by the subsystem or pathway that their identifiers have in BiGG, VMH, KEGG or MetaCyc, so a group may be only a fragment of its pathway.

1. Glutamine synthetase, EC 6.3.1.2
   ATP + L-Glutamate + Ammonium => ADP + L-Glutamine + H+ + Phosphate  (cytosol)
   Genes: WP_041353751.1

2. Glutamate Decarboxylase, EC 4.1.1.15
   L-Glutamate + H+ => 4-Aminobutanoate + CO2  (cytosol)
   Genes: WP_011635207.1

3. Glutamate dehydrogenase  NAD, EC 1.4.1.4
   L-Glutamate + H2O + NAD+ => 2-Oxoglutarate + H+ + NADH + Ammonium  (cytosol)
   Genes: WP_011633619.1

4. Glutamate dehydrogenase (NADP), EC 1.4.1.4
   L-Glutamate + H2O + NADP+ <=> 2-Oxoglutarate + H+ + NADPH + Ammonium  (cytosol)
   Genes: WP_011633619.1

Subsystem: Glutamate metabolism